Lipid IV(A) biosynthesis in Chryseobacterium nematophagum

Class: Glycolipid biosynthesis. Proteins placed by automatic annotation (unreviewed entries).

Sub-pathway: lipid IV(A) from (3R)-3-hydroxytetradecanoyl-[acyl-carrier-protein] and UDP-N-acetyl-alpha-D-glucosamine
Step 2 of 6: UDP-3-O-acyl-N-acetylglucosamine deacetylase (EC 3.5.1.108); 3-hydroxyacyl-[acyl-carrier-protein] dehydratase (EC 4.2.1.59). Genes: fabZ (D1632_06745, A0A3M7LD04)
  a UDP-3-O-[(3R)-3-hydroxyacyl]-N-acetyl-alpha-D-glucosamine + H2O = a UDP-3-O-[(3R)-3-hydroxyacyl]-alpha-D-glucosamine + acetate [RHEA:67816]
  a (3R)-hydroxyacyl-[ACP] = a (2E)-enoyl-[ACP] + H2O [RHEA:13097]
Step 6 of 6: tetraacyldisaccharide 4'-kinase (EC 2.7.1.130). Genes: lpxK (D1632_17080, A0A3M7L7F3)
  a lipid A disaccharide + ATP = a lipid IVA + ADP + H(+) [RHEA:67840]
